Pathway: Propanoate metabolism - Pipistrellus kuhlii (Kuhl's pipistrelle)
KEGG pathway pkl00640
Organism: Pipistrellus kuhlii (Kuhl's pipistrelle) (Eukaryotes > Animals > Mammals > Chiroptera)
Derived from the reference map by orthology, which does not show that the pathway is active here.
Class: Metabolism > Carbohydrate metabolism

## Propanoyl-CoA metabolism, propanoyl-CoA => succinyl-CoA (module M00741, complete in this genome)
1. Propanoyl-CoA => (S)-Methylmalonyl-CoA. ATP + Propanoyl-CoA + HCO3- <=> ADP + Orthophosphate + (S)-Methylmalonyl-CoA (R01859, EC 6.4.1.3). Catalysed by propionyl-CoA carboxylase alpha subunit: PCCA (118728277); propionyl-CoA carboxylase beta subunit: PCCB (118715310).
2. (S)-Methylmalonyl-CoA <=> (R)-Methylmalonyl-CoA. (R)-Methylmalonyl-CoA <=> (S)-Methylmalonyl-CoA (R02765, EC 5.1.99.1). Catalysed by methylmalonyl-CoA/ethylmalonyl-CoA epimerase: MCEE (118717031).
3. (R)-Methylmalonyl-CoA <=> Succinyl-CoA (R00833, EC 5.4.99.2). Catalysed by methylmalonyl-CoA mutase: MMUT (118705286).

## Malonate semialdehyde pathway, propanoyl-CoA => acetyl-CoA (module M00013, partly present)
1. Propanoyl-CoA <=> Propenoyl-CoA. Electron-transferring flavoprotein + Propanoyl-CoA <=> Reduced electron-transferring flavoprotein + Propenoyl-CoA (R04432, EC 1.3.8.1). Catalysed by butyryl-CoA dehydrogenase: ACADS (118725539). Alternatively: Propanoyl-CoA + Oxygen <=> Propenoyl-CoA + Hydrogen peroxide (R12356, EC 1.3.3.6). Catalysed by acyl-CoA oxidase: ACOX1 (118704620), ACOX3 (118707161).
2. Propenoyl-CoA <=> 3-Hydroxypropionyl-CoA. 3-Hydroxypropionyl-CoA <=> Propenoyl-CoA + H2O (R03045, EC 4.2.1.17). Catalysed by enoyl-CoA hydratase: ECHS1 (118719554); enoyl-CoA hydratase / 3-hydroxyacyl-CoA dehydrogenase / 3,2-trans-enoyl-CoA isomerase: EHHADH (118723609); enoyl-CoA hydratase / long-chain 3-hydroxyacyl-CoA dehydrogenase: HADHA (118717224).
3. 3-Hydroxypropionyl-CoA => 3-Hydroxypropanoate. 3-Hydroxypropanoate + CoA <=> 3-Hydroxypropionyl-CoA + H2O (R03158, EC 3.1.2.4). Catalysed by 3-hydroxyisobutyryl-CoA hydrolase: HIBCH (118710636).
4. 3-Hydroxypropanoate <=> 3-Oxopropanoate. Reaction R01608. No gene is listed for this step.
5. 3-Oxopropanoate => Acetyl-CoA. 3-Oxopropanoate + CoA + NAD+ <=> Acetyl-CoA + CO2 + NADH + H+ (R00705, EC 1.2.1.18, 1.2.1.27). Catalysed by malonate-semialdehyde dehydrogenase (acetylating) / methylmalonate-semialdehyde dehydrogenase: ALDH6A1 (118715380). Alternatively: 3-Oxopropanoate + CoA + NADP+ <=> Acetyl-CoA + CO2 + NADPH + H+ (R00706, EC 1.2.1.18). Catalysed by malonate-semialdehyde dehydrogenase (acetylating) / methylmalonate-semialdehyde dehydrogenase: ALDH6A1.

## Further reactions
- Propanoyl-CoA <=> Propionyladenylate. Propionyladenylate + CoA <=> AMP + Propanoyl-CoA (R00926, EC 6.2.1.1, 6.2.1.17). Catalysed by acetyl-CoA synthetase: ACSS2 (118707348), ACSS1 (118707719); propionyl-CoA synthetase: ACSS3 (118729208).
- Propionyladenylate <=> Propanoate. ATP + Propanoate <=> Diphosphate + Propionyladenylate (R01354, EC 6.2.1.1, 6.2.1.17). Catalysed by acetyl-CoA synthetase: ACSS2, ACSS1; propionyl-CoA synthetase: ACSS3.
- Thiamin diphosphate + 2-Oxobutanoate => 2-(alpha-Hydroxypropyl)thiamine diphosphate. 2-Oxobutanoate + Thiamin diphosphate <=> 2-(alpha-Hydroxypropyl)thiamine diphosphate + CO2 (R10996, EC 1.2.4.4). Catalysed by 2-oxoisovalerate dehydrogenase E1 component subunit alpha: BCKDHA (118702313), 118706803; 2-oxoisovalerate dehydrogenase E1 component subunit beta: BCKDHB (118705048).
- 2-(alpha-Hydroxypropyl)thiamine diphosphate + Enzyme N6-(lipoyl)lysine <=> Enzyme N6-(S-propyldihydrolipoyl)lysine + Thiamin diphosphate (R10997, EC 1.2.4.4). Catalysed by 2-oxoisovalerate dehydrogenase E1 component subunit alpha: BCKDHA, 118706803; 2-oxoisovalerate dehydrogenase E1 component subunit beta: BCKDHB.
- Enzyme N6-(S-propyldihydrolipoyl)lysine => Enzyme N6-(dihydrolipoyl)lysine + Propanoyl-CoA. Propanoyl-CoA + Enzyme N6-(dihydrolipoyl)lysine <=> CoA + Enzyme N6-(S-propyldihydrolipoyl)lysine (R10998, EC 2.3.1.168). Catalysed by 2-oxoisovalerate dehydrogenase E2 component (dihydrolipoyl transacylase): DBT (118727485).
- Enzyme N6-(dihydrolipoyl)lysine => Enzyme N6-(lipoyl)lysine. Enzyme N6-(dihydrolipoyl)lysine + NAD+ <=> Enzyme N6-(lipoyl)lysine + NADH + H+ (R07618, EC 1.8.1.4). Catalysed by dihydrolipoyl dehydrogenase: DLD (118714433).
- beta-Alanine <=> 3-Oxopropanoate. beta-Alanine + 2-Oxoglutarate <=> 3-Oxopropanoate + L-Glutamate (R00908, EC 2.6.1.19). Catalysed by 4-aminobutyrate aminotransferase / (S)-3-amino-2-methylpropionate transaminase: ABAT (118703105).
- Acetyl-CoA => Malonyl-CoA. ATP + Acetyl-CoA + HCO3- <=> ADP + Orthophosphate + Malonyl-CoA (R00742, EC 6.4.1.2). Catalysed by acetyl-CoA carboxylase / biotin carboxylase 2: ACACB (118725382); acetyl-CoA carboxylase / biotin carboxylase 1: ACACA (118726635).
- (S)-Methylmalonyl-CoA => Propanoyl-CoA. (S)-Methylmalonyl-CoA <=> Propanoyl-CoA + CO2 (R00923, EC 4.1.1.-). Catalysed by ethylmalonyl-CoA/methylmalonyl-CoA decarboxylase: ECHDC1 (118705199).
- (S)-Methylmalonate semialdehyde => Propanoyl-CoA. (S)-Methylmalonate semialdehyde + CoA + NAD+ <=> Propanoyl-CoA + CO2 + NADH + H+ (R00935, EC 1.2.1.27). Catalysed by malonate-semialdehyde dehydrogenase (acetylating) / methylmalonate-semialdehyde dehydrogenase: ALDH6A1.
- Succinate <=> Succinyl-CoA. GTP + Succinate + CoA <=> GDP + Orthophosphate + Succinyl-CoA (R00432, EC 6.2.1.4). Catalysed by succinyl-CoA synthetase alpha subunit: SUCLG1 (118717787); succinyl-CoA synthetase beta subunit: SUCLG2 (118715028), SUCLA2 (118729125).
- 2-Hydroxybutanoic acid <=> 2-Oxobutanoate. 2-Hydroxybutanoic acid + NAD+ <=> 2-Oxobutanoate + NADH + H+ (R01000, EC 1.1.1.27). Catalysed by L-lactate dehydrogenase: 118705805, 118712723, 118712724, 118724041, 118725540, LDHB (118730011).

## Modules complete in this genome
- Propanoyl-CoA metabolism, propanoyl-CoA => succinyl-CoA (M00741)
